Paenibacillus sp. JNUCC32
=========================

Carbohydrate-active enzymes of this genome, by CAZy family (locus or protein name [GenBank protein]).
Taxonomy ID: 2777984
Lineage: cellular organisms; Bacteria; Bacillati; Bacillota; Bacilli; Caryophanales; Paenibacillaceae; Paenibacillus; unclassified Paenibacillus
Glycoside Hydrolases (GH) in 186 proteins; GlycosylTransferases (GT) in 52 proteins; Polysaccharide Lyases (PL) in 13 proteins; Carbohydrate Esterases (CE) in 20 proteins; Auxiliary Activitys (AA) in 2 proteins; Carbohydrate-Binding Modules (CBM) in 63 proteins

GH2
  JNUCC32_21435 [QOT08709.1]
  JNUCC32_01950 [QOT10819.1]
  JNUCC32_01960 [QOT10821.1]
  JNUCC32_23970 [QOT09188.1]
  JNUCC32_11845 [QOT12659.1]
  JNUCC32_19400 [QOT08326.1]
  JNUCC32_19185 [QOT08284.1]
  JNUCC32_11305 [QOT12559.1]
  JNUCC32_08090 [QOT11969.1]
GH3
  JNUCC32_08030 [QOT11959.1]
  JNUCC32_03565 [QOT11127.1]
  JNUCC32_05985 (NagZ) [QOT11577.1]
  JNUCC32_22710 [QOT08951.1]
  JNUCC32_27040 [QOT09747.1]
  JNUCC32_23520 [QOT09105.1]
  JNUCC32_15005 [QOT13256.1]
  JNUCC32_11210 [QOT12541.1]
  JNUCC32_16000 [QOT07701.1]
GH3+CBM6
  JNUCC32_23155 [QOT09038.1]
GH4
  JNUCC32_18590 [QOT08173.1]
  JNUCC32_03190 [QOT11054.1]
  JNUCC32_00870 [QOT10618.1]
  JNUCC32_26265 [QOT09601.1]
  JNUCC32_18650 [QOT08184.1]
GH5
  JNUCC32_26065 [QOT09561.1]
  JNUCC32_22475 [QOT08908.1]
  JNUCC32_07795 [QOT11917.1]
GH5+CBM46
  JNUCC32_18775 [QOT08207.1]
GH8
  JNUCC32_22535 [QOT08917.1]
GH9
  JNUCC32_25825 [QOT09518.1]
GH10
  JNUCC32_26325 [QOT09612.1]
  JNUCC32_09415 [QOT13474.1]
  JNUCC32_09410 [QOT12211.1]
GH11
  JNUCC32_08215 [QOT11992.1]
GH13
  JNUCC32_22140 [QOT08842.1]
  JNUCC32_21800 [QOT08778.1]
  JNUCC32_11675 (TreC) [QOT12629.1]
  JNUCC32_26500 [QOT09646.1]
GH13+CBM20
  JNUCC32_20530 [QOT08538.1]
GH16
  JNUCC32_00840 [QOT10612.1]
GH16+CBM13
  JNUCC32_11815 [QOT13503.1]
GH16+CBM56
  JNUCC32_08185 [QOT11987.1]
GH18
  JNUCC32_28510 [QOT10003.1]
  JNUCC32_06250 [QOT11628.1]
  JNUCC32_15165 [QOT13287.1]
  JNUCC32_26520 [QOT09650.1]
  JNUCC32_05860 [QOT11554.1]
  JNUCC32_26560 [QOT09658.1]
  JNUCC32_25720 [QOT09498.1]
  JNUCC32_29305 [QOT10152.1]
GH19
  JNUCC32_19520 [QOT08348.1]
GH20
  JNUCC32_15975 [QOT07696.1]
  JNUCC32_23405 [QOT09084.1]
GH23
  JNUCC32_16455 [QOT07785.1]
  JNUCC32_01425 [QOT10724.1]
GH26
  JNUCC32_19190 [QOT08285.1]
GH28
  JNUCC32_11055 [QOT12512.1]
GH28+CBM66+CBM66
  JNUCC32_08785 [QOT12100.1]
GH29
  JNUCC32_20300 [QOT08492.1]
  JNUCC32_26540 [QOT09654.1]
  JNUCC32_12010 [QOT12691.1]
  JNUCC32_03555 [QOT11125.1]
  JNUCC32_02290 [QOT10886.1]
  JNUCC32_10175 [QOT12347.1]
  JNUCC32_19690 [QOT08380.1]
  JNUCC32_26545 [QOT09655.1]
  JNUCC32_02565 [QOT10938.1]
GH30
  JNUCC32_23915 [QOT09177.1]
  JNUCC32_09480 [QOT13476.1]
GH31
  JNUCC32_28815 (YicI) [QOT10060.1]
GH32
  JNUCC32_04830 [QOT11359.1]
  JNUCC32_06500 [QOT11675.1]
GH35
  JNUCC32_06050 [QOT11590.1]
  JNUCC32_12005 [QOT12690.1]
GH36
  JNUCC32_03935 [QOT11193.1]
  JNUCC32_03875 [QOT11183.1]
  JNUCC32_28885 [QOT10072.1]
GH38
  JNUCC32_01670 [QOT10767.1]
  JNUCC32_15995 [QOT07700.1]
  JNUCC32_10385 [QOT12386.1]
  JNUCC32_12375 [QOT12762.1]
  JNUCC32_15980 [QOT07697.1]
GH39
  JNUCC32_08020 [QOT11957.1]
GH42
  JNUCC32_28880 [QOT10071.1]
  JNUCC32_21110 [QOT13585.1]
  JNUCC32_28850 [QOT10066.1]
GH43
  JNUCC32_01775 [QOT10785.1]
  JNUCC32_01930 [QOT10815.1]
  JNUCC32_14760 [QOT13208.1]
  JNUCC32_12360 [QOT12759.1]
  JNUCC32_22810 [QOT08971.1]
  JNUCC32_09460 [QOT13475.1]
  JNUCC32_02065 [QOT10842.1]
  JNUCC32_23580 [QOT09116.1]
  JNUCC32_22530 [QOT08916.1]
GH43+CBM35
  JNUCC32_01965 [QOT10822.1]
GH43+CBM6
  JNUCC32_09400 [QOT12209.1]
GH43+CBM6+CBM66
  JNUCC32_08085 [QOT13457.1]
GH43+CBM91
  JNUCC32_11070 [QOT12515.1]
  JNUCC32_09420 [QOT12212.1]
  JNUCC32_08675 [QOT12079.1]
  JNUCC32_16995 [QOT13550.1]
  JNUCC32_09540 [QOT12233.1]
  JNUCC32_06310 [QOT11640.1]
GH51
  JNUCC32_21455 [QOT08713.1]
  JNUCC32_09545 [QOT12234.1]
  JNUCC32_06030 [QOT11586.1]
  JNUCC32_17135 [QOT13553.1]
GH53
  JNUCC32_21105 [QOT08646.1]
GH63
  JNUCC32_19430 [QOT08332.1]
GH65
  JNUCC32_22745 [QOT08958.1]
  JNUCC32_22155 [QOT08845.1]
GH67
  JNUCC32_26330 [QOT09613.1]
  JNUCC32_20175 [QOT08469.1]
GH73
  JNUCC32_30155 [QOT10297.1]
GH76+CBM6+CBM6+CBM6
  JNUCC32_16945 [QOT07879.1]
GH76+GH76
  JNUCC32_23225 [QOT09052.1]
GH78
  JNUCC32_12800 [QOT12841.1]
  JNUCC32_23365 [QOT09077.1]
  JNUCC32_23380 [QOT09079.1]
GH85+CBM32
  JNUCC32_25600 [QOT09474.1]
GH88
  JNUCC32_11300 [QOT12558.1]
  JNUCC32_20475 [QOT08527.1]
  JNUCC32_12825 [QOT12846.1]
  JNUCC32_11145 [QOT13495.1]
  JNUCC32_07385 [QOT11838.1]
  JNUCC32_12045 [QOT12698.1]
GH92
  JNUCC32_26165 [QOT09581.1]
GH93
  JNUCC32_08055 [QOT11963.1]
GH93+CBM13+CBM42
  JNUCC32_01780 [QOT10786.1]
GH94
  JNUCC32_27045 [QOT09748.1]
  JNUCC32_00590 [QOT10565.1]
GH95
  JNUCC32_11060 [QOT12513.1]
  JNUCC32_11680 [QOT13501.1]
  JNUCC32_28845 [QOT13659.1]
  JNUCC32_03885 [QOT11185.1]
  JNUCC32_19645 [QOT08372.1]
  JNUCC32_11170 [QOT12533.1]
  JNUCC32_09515 [QOT12229.1]
GH97
  JNUCC32_19655 [QOT08373.1]
GH105
  JNUCC32_05305 [QOT11447.1]
  JNUCC32_07470 [QOT11854.1]
  JNUCC32_04220 [QOT11242.1]
  JNUCC32_11075 [QOT12516.1]
GH106
  JNUCC32_10360 [QOT12381.1]
GH110
  JNUCC32_11685 (fragment) [QOT12630.1]
GH113
  JNUCC32_19785 [QOT08399.1]
GH117
  JNUCC32_19685 [QOT08379.1]
GH123
  JNUCC32_02570 [QOT10939.1]
GH125
  JNUCC32_16925 [QOT07875.1]
  JNUCC32_15990 [QOT07699.1]
  JNUCC32_23245 (fragment) [QOT13600.1]
GH126
  JNUCC32_25800 [QOT09514.1]
GH127
  JNUCC32_26480 [QOT09642.1]
GH130
  JNUCC32_03510 [QOT11117.1]
  JNUCC32_11240 [QOT12547.1]
  JNUCC32_08815 [QOT12105.1]
GH136
  JNUCC32_10725 [QOT12451.1]
GH146
  JNUCC32_09455 [QOT12219.1]
GH151
  JNUCC32_11345 [QOT12567.1]
GH154
  JNUCC32_20470 [QOT08526.1]
GH161
  JNUCC32_04560 [QOT11308.1]
GH171
  JNUCC32_28730 [QOT10043.1]
GH172
  JNUCC32_06915 [QOT11752.1]
  JNUCC32_06950 [QOT11758.1]
GH176
  JNUCC32_22705 [QOT08950.1]
GH183
  JNUCC32_06920 [QOT11753.1]
GHnc
  JNUCC32_22805 [QOT08970.1]
  JNUCC32_08095 [QOT11970.1]
  JNUCC32_08115 [QOT11974.1]
GT2
  JNUCC32_04740 [QOT11341.1]
  JNUCC32_18155 [QOT08092.1]
  JNUCC32_15175 [QOT13289.1]
  JNUCC32_27465 [QOT09825.1]
  JNUCC32_10585 [QOT12425.1]
  JNUCC32_10570 [QOT13488.1]
  JNUCC32_23190 [QOT09045.1]
  JNUCC32_30320 [QOT10329.1]
  JNUCC32_27765 [QOT09881.1]
  JNUCC32_27710 [QOT09871.1]
  JNUCC32_12130 (fragment) [QOT12715.1]
  JNUCC32_27770 [QOT09882.1]
  JNUCC32_18150 [QOT08091.1]
  JNUCC32_27470 [QOT09826.1]
  JNUCC32_18160 [QOT08093.1]
  JNUCC32_18130 [QOT08087.1]
  JNUCC32_27735 [QOT09875.1]
  JNUCC32_04155 [QOT11229.1]
  JNUCC32_00245 [QOT10501.1]
  JNUCC32_30315 [QOT10328.1]
  JNUCC32_15205 [QOT13295.1]
  JNUCC32_25730 [QOT09500.1]
  JNUCC32_12125 [QOT12714.1]
GT4
  JNUCC32_30335 [QOT10332.1]
  JNUCC32_18265 [QOT08113.1]
  JNUCC32_10595 [QOT12427.1]
  JNUCC32_14195 (BshA) [QOT13101.1]
  JNUCC32_03060 [QOT11030.1]
GT4+GT2
  JNUCC32_10580 [QOT12424.1]
GT4+GT4
  JNUCC32_27715 [QOT09872.1]
GT5
  JNUCC32_13020 (GlgA) [QOT12885.1]
GT26
  JNUCC32_27320 [QOT09798.1]
GT28
  JNUCC32_07180 [QOT11800.1]
  JNUCC32_30215 [QOT10309.1]
  JNUCC32_00235 [QOT10499.1]
  JNUCC32_16285 (MurG) [QOT07751.1]
GT35
  JNUCC32_17990 [QOT08060.1]
GT51
  JNUCC32_15755 [QOT07656.1]
  JNUCC32_24575 [QOT09286.1]
  JNUCC32_13615 [QOT12992.1]
GT108
  JNUCC32_01645 [QOT10763.1]
GT119
  JNUCC32_16290 (SpovE) [QOT07752.1]
  JNUCC32_15710 (FtsW) [QOT07647.1]
  JNUCC32_27150 [QOT09768.1]
  JNUCC32_27155 [QOT09769.1]
GTnc
  JNUCC32_18120 [QOT08085.1]
  JNUCC32_18115 [QOT08084.1]
  JNUCC32_04745 [QOT11342.1]
  JNUCC32_18200 [QOT08100.1]
  JNUCC32_18255 (fragment) [QOT08111.1]
GTnc+GTnc
  JNUCC32_04150 [QOT11228.1]
PL1+CBM108
  JNUCC32_11050 [QOT12511.1]
PL1+CBM77
  JNUCC32_23635 [QOT09127.1]
PL9
  JNUCC32_01635 [QOT10761.1]
PL11
  JNUCC32_00165 [QOT10486.1]
PL12
  JNUCC32_12040 [QOT12697.1]
PL15
  JNUCC32_07430 [QOT11847.1]
PL17
  JNUCC32_07425 [QOT11846.1]
PL33
  JNUCC32_20480 (fragment) [QOT08528.1]
PLnc
  JNUCC32_08715 [QOT12087.1]
CE2
  JNUCC32_01700 [QOT10772.1]
CE4
  JNUCC32_15185 [QOT13291.1]
  JNUCC32_20860 [QOT08599.1]
  JNUCC32_16055 [QOT07708.1]
  JNUCC32_26770 (PdaA) [QOT09695.1]
  JNUCC32_05225 [QOT11434.1]
  JNUCC32_17310 [QOT07944.1]
  JNUCC32_11960 [QOT12681.1]
  JNUCC32_14500 [QOT13157.1]
  JNUCC32_12995 [QOT12880.1]
  JNUCC32_28285 (PdaB) [QOT09975.1]
  JNUCC32_29965 [QOT10261.1]
  JNUCC32_25805 [QOT09515.1]
CE7
  JNUCC32_16900 [QOT07870.1]
CE8
  JNUCC32_11080 [QOT12517.1]
CE9
  JNUCC32_22320 [QOT08878.1]
  JNUCC32_19305 [QOT08307.1]
  JNUCC32_18085 (NagA) [QOT08078.1]
CE12
  JNUCC32_04250 [QOT13417.1]
CE14
  JNUCC32_14200 (Bshb1) [QOT13102.1]
AA10+CBM12
  JNUCC32_13905 [QOT13045.1]
AA10+CBM5
  JNUCC32_21370 [QOT08696.1]
CBM5+GH18
  JNUCC32_28805 [QOT10058.1]
CBM12+GH18
  JNUCC32_07035 [QOT11773.1]
CBM12+GH23
  JNUCC32_20345 [QOT08501.1]
CBM22+CBM22+GH10+CBM9+CBM9
  JNUCC32_20790 [QOT13582.1]
CBM32
  JNUCC32_09975 [QOT12310.1]
  JNUCC32_19650 [QOT13576.1]
CBM32+CBM32+GH87
  JNUCC32_13145 [QOT12906.1]
CBM32+GH20+CBM32
  JNUCC32_09970 [QOT12309.1]
CBM32+PL6
  JNUCC32_11140 [QOT12529.1]
CBM32+PL7
  JNUCC32_30170 [QOT10300.1]
CBM34+GH13
  JNUCC32_13015 [QOT12884.1]
  JNUCC32_22065 [QOT08828.1]
CBM35+GH36
  JNUCC32_03880 [QOT11184.1]
CBM41+CBM41+CBM48+GH13+CBM41+GH13
  JNUCC32_23360 [QOT09076.1]
CBM48+GH13
  JNUCC32_05855 (PulA) [QOT11553.1]
  JNUCC32_13025 (GlgB) [QOT13512.1]
CBM48+GH13+CBM41
  JNUCC32_17225 (PulA) [QOT13555.1]
CBM50
  JNUCC32_25330 [QOT09424.1]
  JNUCC32_13000 [QOT12881.1]
  JNUCC32_31110 [QOT13737.1]
  JNUCC32_13285 [QOT12932.1]
  JNUCC32_17805 [QOT08025.1]
  JNUCC32_30040 [QOT10274.1]
  JNUCC32_30105 [QOT10287.1]
CBM50+CBM50
  JNUCC32_17650 [QOT07996.1]
  JNUCC32_02715 [QOT13399.1]
CBM54
  JNUCC32_23965 [QOT09187.1]
CBM56+GH64
  JNUCC32_08430 [QOT12033.1]
CBM66+CBM66+GH32+CBM66+CBM13
  JNUCC32_04840 [QOT11361.1]
CBM67+GH78
  JNUCC32_23375 [QOT13603.1]
CBM70+PL35+CBM32
  JNUCC32_12850 [QOT12851.1]
CBM96+CBM32+PL44
  JNUCC32_30165 [QOT10299.1]
CBMnc
  JNUCC32_26550 [QOT09656.1]